L-threonine biosynthesis in Ectothiorhodosinus mongolicus

Class: Amino-acid biosynthesis. Proteins placed by automatic annotation (unreviewed entries).

Sub-pathway: L-threonine from L-aspartate
Step 1 of 5: aspartate kinase (EC 2.7.2.4). Genes: SAMN05216526_0291 (A0A1R3VMR8)
  L-aspartate + ATP = 4-phospho-L-aspartate + ADP [RHEA:23776]
Step 2 of 5: aspartate-semialdehyde dehydrogenase (EC 1.2.1.11). Genes: asd (SAMN05216526_1708, A0A1R3W4F1)
  L-aspartate 4-semialdehyde + phosphate + NADP(+) = 4-phospho-L-aspartate + NADPH + H(+) [RHEA:24284]
Step 3 of 5: homoserine dehydrogenase (EC 1.1.1.3). Genes: SAMN05216526_0259 (A0A1R3VMP2)
  L-homoserine + NAD(+) = L-aspartate 4-semialdehyde + NADH + H(+) [RHEA:15757]
Step 5 of 5: threonine synthase (EC 4.2.3.1). Genes: SAMN05216526_0258 (A0A1R3VPE4)
  O-phospho-L-homoserine + H2O = L-threonine + phosphate [RHEA:10840]
